Molybdopterin biosynthesis in Thiomicrospira aerophila AL3

Class: Cofactor biosynthesis. Proteins placed by automatic annotation (unreviewed entries).

Member: molybdopterin synthase (EC 2.8.1.12). Genes: THIAE_00040 (W0DPG3)
  2 [molybdopterin-synthase sulfur-carrier protein]-C-terminal-Gly-aminoethanethioate + cyclic pyranopterin phosphate + H2O = molybdopterin + 2 [molybdopterin-synthase sulfur-carrier protein]-C-terminal Gly-Gly + 2 H(+) [RHEA:26333]
Member: molybdopterin adenylyltransferase (EC 2.7.7.75). Genes: THIAE_07800 (W0DXI6)
  molybdopterin + ATP + H(+) = adenylyl-molybdopterin + diphosphate [RHEA:31331]
Member: molybdopterin molybdotransferase (EC 2.10.1.1). Genes: THIAE_00045 (W0DSV0), THIAE_05040 (W0DVF3)
  adenylyl-molybdopterin + molybdate = Mo-molybdopterin + AMP + H(+) [RHEA:35047]
Member: GTP 3',8-cyclase (EC 4.1.99.22). Genes: moaA (THIAE_00030, W0DP16)
  GTP + AH2 + S-adenosyl-L-methionine = (8S)-3',8-cyclo-7,8-dihydroguanosine 5'-triphosphate + 5'-deoxyadenosine + L-methionine + A + H(+) [RHEA:49576]
Member: cyclic pyranopterin monophosphate synthase (EC 4.6.1.17). Genes: moaC (THIAE_00050, W0DTM8)
  (8S)-3',8-cyclo-7,8-dihydroguanosine 5'-triphosphate = cyclic pyranopterin phosphate + diphosphate [RHEA:49580]
Other members. Genes: THIAE_00035 (W0DTZ2)
